Clusters of the STRING functional association network
Organism: Corchorus olitorius
Each line gives the genes, then the name.

COLO4_37145, COLO4_36268, COLO4_36111, COLO4_36109, COLO4_35190, COLO4_34584, COLO4_34417, COLO4_33728, COLO4_28207, COLO4_27909, COLO4_26891, COLO4_26243, COLO4_25772, COLO4_25505, COLO4_23884, COLO4_23789, COLO4_23787, COLO4_23788, COLO4_23741, COLO4_23452, COLO4_23346, COLO4_22897, COLO4_22798, COLO4_22214, COLO4_21932, COLO4_21436, COLO4_21396, COLO4_21071, COLO4_19268, COLO4_19018, COLO4_18475, COLO4_17466, COLO4_17154, COLO4_16793, COLO4_15344, COLO4_15197, COLO4_14741, COLO4_14573, COLO4_13844, COLO4_13602, COLO4_13112, COLO4_12672, COLO4_12440, COLO4_12092, COLO4_10712, COLO4_09339, COLO4_09160, COLO4_08429, COLO4_08430, COLO4_07730, COLO4_07466, COLO4_07297, COLO4_07167, COLO4_06937, COLO4_04223, COLO4_01239, COLO4_00384, COLO4_00385 -> Nucleotide-sugar biosynthetic process, and Galactose catabolism
COLO4_36268, COLO4_35190, COLO4_34417, COLO4_33728, COLO4_27909, COLO4_26243, COLO4_25505, COLO4_23884, COLO4_23789, COLO4_23787, COLO4_23788, COLO4_23741, COLO4_23452, COLO4_23346, COLO4_22897, COLO4_22214, COLO4_21932, COLO4_21436, COLO4_21396, COLO4_19268, COLO4_19018, COLO4_18475, COLO4_17466, COLO4_17154, COLO4_16793, COLO4_15344, COLO4_15197, COLO4_14741, COLO4_13602, COLO4_13112, COLO4_12672, COLO4_12092, COLO4_10712, COLO4_09339, COLO4_09160, COLO4_07730, COLO4_07466, COLO4_07297, COLO4_06937, COLO4_04223, COLO4_01239, COLO4_00384, COLO4_00385 -> Nucleotide-sugar biosynthetic process, and UDP-glucose 4-epimerase activity
COLO4_35190, COLO4_34417, COLO4_33728, COLO4_27909, COLO4_25505, COLO4_23884, COLO4_23789, COLO4_23787, COLO4_23788, COLO4_23741, COLO4_23452, COLO4_23346, COLO4_22897, COLO4_22214, COLO4_21932, COLO4_21436, COLO4_21396, COLO4_19268, COLO4_19018, COLO4_18475, COLO4_17466, COLO4_17154, COLO4_16793, COLO4_15344, COLO4_15197, COLO4_14741, COLO4_13602, COLO4_13112, COLO4_12672, COLO4_12092, COLO4_10712, COLO4_09339, COLO4_09160, COLO4_07730, COLO4_07297, COLO4_01239, COLO4_00384, COLO4_00385 -> Nucleotide-sugar biosynthetic process, and UDP-glucose 4-epimerase activity
COLO4_34417, COLO4_33728, COLO4_27909, COLO4_23884, COLO4_23788, COLO4_23452, COLO4_23346, COLO4_22897, COLO4_22214, COLO4_21396, COLO4_19268, COLO4_18475, COLO4_17466, COLO4_13602, COLO4_10712, COLO4_09160, COLO4_07730, COLO4_07297 -> Nucleotide-sugar biosynthetic process, and UDP-glucose 4-epimerase activity
COLO4_33728, COLO4_27909, COLO4_23884, COLO4_23346, COLO4_22214, COLO4_21396, COLO4_19268, COLO4_18475, COLO4_17466, COLO4_09160, COLO4_07730, COLO4_07297 -> UDP-glucuronate metabolic process, and UDP-D-xylose metabolic process
COLO4_33728, COLO4_27909, COLO4_21396, COLO4_17466, COLO4_07730 -> UDP-glucuronate metabolic process, and dTDP-glucose 4,6-dehydratase
COLO4_23884, COLO4_22214, COLO4_19268, COLO4_18475, COLO4_09160 -> UDP-D-xylose metabolic process, and UDP-glucose/GDP-mannose dehydrogenase, N-terminal
COLO4_34417, COLO4_23452, COLO4_22897, COLO4_13602, COLO4_10712 -> UDP-glucose 4-epimerase, and Uronic acid metabolic process
COLO4_35190, COLO4_25505, COLO4_23741, COLO4_21932, COLO4_21436, COLO4_19018, COLO4_16793, COLO4_15344, COLO4_15197, COLO4_14741, COLO4_13112, COLO4_12672, COLO4_12092, COLO4_09339, COLO4_01239, COLO4_00385 -> Mixed, incl. GDP-mannose metabolic process, and GDP-mannose 3,5-epimerase activity
COLO4_35190, COLO4_25505, COLO4_23741, COLO4_21436, COLO4_16793, COLO4_15344, COLO4_14741, COLO4_13112, COLO4_12672, COLO4_09339 -> GDP-mannose biosynthetic process, and GDP-mannose 3,5-epimerase activity
COLO4_35190, COLO4_21436, COLO4_13112, COLO4_12672, COLO4_09339 -> GDP-mannose biosynthetic process, and Alpha-D-phosphohexomutase, alpha/beta/alpha domain II
COLO4_21932, COLO4_19018, COLO4_15197, COLO4_12092, COLO4_01239 -> De novo GDP-L-fucose biosynthetic process, and dTDP-glucose 4,6-dehydratase
COLO4_37145, COLO4_36111, COLO4_36109, COLO4_34584, COLO4_28207, COLO4_26891, COLO4_22798, COLO4_12440, COLO4_08429, COLO4_08430, COLO4_07167 -> Mixed, incl. Gfo/Idh/MocA-like oxidoreductase, N-terminal, and Capsule organization
COLO4_37145, COLO4_36109, COLO4_34584, COLO4_08429, COLO4_07167 -> Gfo/Idh/MocA-like oxidoreductase, N-terminal, and Capsule organization
COLO4_36742, COLO4_32658, COLO4_25162, COLO4_18340, COLO4_13261, GCP1 -> tRNA threonylcarbamoyladenosine modification, and Telomere recombination
COLO4_38484, COLO4_37920, COLO4_37919, COLO4_37921, COLO4_36322, COLO4_36212, COLO4_36110, COLO4_34272, COLO4_32769, COLO4_31560, COLO4_31525, COLO4_30655, COLO4_30668, COLO4_29370, COLO4_28295, COLO4_27805, COLO4_26229, COLO4_25278, COLO4_25231, COLO4_24630, COLO4_24591, COLO4_23711, COLO4_23675, COLO4_21990, COLO4_20752, COLO4_20195, COLO4_20196, COLO4_18820, COLO4_18203, COLO4_18201, COLO4_18204, COLO4_18061, COLO4_17326, COLO4_16860, COLO4_16850, COLO4_16849, COLO4_16632, COLO4_16631, COLO4_14400, COLO4_14036, COLO4_13463, COLO4_12664, COLO4_12668, COLO4_12670, COLO4_12665, COLO4_12187, COLO4_12100, COLO4_11014, COLO4_10426, COLO4_09924, COLO4_08313, COLO4_07825, COLO4_06792, COLO4_04911 -> Mixed, incl. Galactosidase activity, and Aldose 1-epimerase activity
COLO4_38484, COLO4_37920, COLO4_36322, COLO4_36110, COLO4_34272, COLO4_32769, COLO4_31560, COLO4_31525, COLO4_30655, COLO4_30668, COLO4_28295, COLO4_27805, COLO4_26229, COLO4_25278, COLO4_24591, COLO4_21990, COLO4_20752, COLO4_20195, COLO4_20196, COLO4_18203, COLO4_18204, COLO4_17326, COLO4_16860, COLO4_16850, COLO4_16849, COLO4_16631, COLO4_14400, COLO4_14036, COLO4_13463, COLO4_12664, COLO4_12665, COLO4_12187, COLO4_11014, COLO4_10426, COLO4_09924, COLO4_08313, COLO4_07825, COLO4_06792, COLO4_04911 -> Galactosidase activity, and Aldose 1-epimerase activity
COLO4_38484, COLO4_37920, COLO4_36110, COLO4_34272, COLO4_32769, COLO4_31560, COLO4_31525, COLO4_30655, COLO4_30668, COLO4_28295, COLO4_27805, COLO4_26229, COLO4_25278, COLO4_20752, COLO4_20195, COLO4_20196, COLO4_18203, COLO4_18204, COLO4_16860, COLO4_16850, COLO4_16849, COLO4_16631, COLO4_14036, COLO4_13463, COLO4_12664, COLO4_12665, COLO4_12187, COLO4_10426, COLO4_08313, COLO4_07825, COLO4_06792, COLO4_04911 -> Galactosidase activity, and Aldose 1-epimerase activity
COLO4_36110, COLO4_34272, COLO4_32769, COLO4_31560, COLO4_31525, COLO4_30655, COLO4_30668, COLO4_28295, COLO4_20752, COLO4_20195, COLO4_20196, COLO4_18203, COLO4_18204, COLO4_16850, COLO4_14036, COLO4_13463, COLO4_12664, COLO4_12187, COLO4_10426, COLO4_08313, COLO4_06792, COLO4_04911 -> Galactosidase activity, and Aldose 1-epimerase activity
COLO4_36110, COLO4_34272, COLO4_32769, COLO4_31525, COLO4_30655, COLO4_30668, COLO4_28295, COLO4_20752, COLO4_18204, COLO4_14036, COLO4_13463, COLO4_12187, COLO4_10426, COLO4_08313, COLO4_06792, COLO4_04911 -> Mixed, incl. Aldose 1-epimerase activity, and Glycoside hydrolase, family 27
COLO4_36110, COLO4_34272, COLO4_31525, COLO4_30668, COLO4_20752, COLO4_18204, COLO4_14036, COLO4_12187, COLO4_10426, COLO4_08313, COLO4_04911 -> Aldose 1-epimerase, and Glycoside hydrolase, family 27
COLO4_36110, COLO4_31525, COLO4_30668, COLO4_20752, COLO4_08313 -> Alpha galactosidase, C-terminal beta sandwich domain, and Glycosyl hydrolases family 2
COLO4_38484, COLO4_37920, COLO4_27805, COLO4_25278, COLO4_16860, COLO4_16631 -> Mixed, incl. Glycosyl hydrolases family 35, and Galactose binding lectin domain
COLO4_36322, COLO4_24591, COLO4_17326, COLO4_14400, COLO4_11014 -> Mixed, incl. Low psii accumulation1 / Rep27, and tRNA transport
COLO4_37919, COLO4_29370, COLO4_25231, COLO4_24630, COLO4_23711, COLO4_23675, COLO4_18820, COLO4_18201, COLO4_18061, COLO4_16632, COLO4_12670 -> Mixed, incl. Glycosyl hydrolases family 35, and Enoyl-(Acyl carrier protein) reductase
COLO4_25231, COLO4_23711, COLO4_23675, COLO4_18820, COLO4_18201 -> Serine carboxypeptidase, and GMC oxidoreductase
COLO4_37217, COLO4_36028, COLO4_35153, COLO4_35073, COLO4_34556, COLO4_34555, COLO4_34554, COLO4_32574, COLO4_32573, COLO4_30663, COLO4_30217, COLO4_30132, COLO4_30129, COLO4_29693, COLO4_29691, COLO4_29692, COLO4_28216, COLO4_26549, COLO4_24689, COLO4_23469, COLO4_23467, COLO4_23468, COLO4_23405, COLO4_23186, COLO4_23208, COLO4_22006, COLO4_21470, COLO4_21074, COLO4_21073, COLO4_19447, COLO4_19157, COLO4_14634, COLO4_14553, COLO4_14206, COLO4_14132, COLO4_14020, COLO4_12484, COLO4_12071, COLO4_11778, COLO4_11658, COLO4_11327, COLO4_11064, COLO4_11063, COLO4_10385, COLO4_10386, COLO4_09919, COLO4_08271, COLO4_08084, COLO4_07916, COLO4_07767, COLO4_07766, COLO4_06776, COLO4_06174, COLO4_05520, COLO4_02745 -> Galactose metabolism, and Fucosidase activity
COLO4_37217, COLO4_35153, COLO4_34556, COLO4_34555, COLO4_34554, COLO4_30663, COLO4_30217, COLO4_30132, COLO4_30129, COLO4_29693, COLO4_29691, COLO4_29692, COLO4_28216, COLO4_26549, COLO4_23405, COLO4_23186, COLO4_23208, COLO4_22006, COLO4_21074, COLO4_21073, COLO4_19447, COLO4_19157, COLO4_14634, COLO4_14132, COLO4_12484, COLO4_11658, COLO4_09919, COLO4_08271, COLO4_08084, COLO4_07916, COLO4_07767, COLO4_07766, COLO4_06776, COLO4_05520, COLO4_02745 -> Mixed, incl. Glycosyl hydrolases family 32, and Galactinol-sucrose galactosyltransferase activity
COLO4_37217, COLO4_35153, COLO4_34556, COLO4_34555, COLO4_34554, COLO4_30663, COLO4_30132, COLO4_30129, COLO4_29693, COLO4_29692, COLO4_28216, COLO4_23405, COLO4_23186, COLO4_23208, COLO4_19447, COLO4_14132, COLO4_11658, COLO4_07916, COLO4_07767, COLO4_07766, COLO4_06776, COLO4_05520, COLO4_02745 -> Mixed, incl. Galactinol-sucrose galactosyltransferase activity, and Inositol 3-alpha-galactosyltransferase activity
COLO4_37217, COLO4_35153, COLO4_34556, COLO4_30663, COLO4_30132, COLO4_30129, COLO4_29692, COLO4_28216, COLO4_23405, COLO4_23186, COLO4_23208, COLO4_19447, COLO4_14132, COLO4_07916, COLO4_07767, COLO4_06776, COLO4_05520, COLO4_02745 -> Mixed, incl. Galactinol-sucrose galactosyltransferase activity, and Glycosyl hydrolases family 32
COLO4_37217, COLO4_35153, COLO4_30663, COLO4_29692, COLO4_28216, COLO4_23405, COLO4_23208, COLO4_19447, COLO4_14132, COLO4_07916, COLO4_07767, COLO4_06776 -> Glycosyl hydrolases family 32, and Glycosyl hydrolases 36
COLO4_37217, COLO4_35153, COLO4_30663, COLO4_23208, COLO4_19447, COLO4_07767 -> Galactinol-sucrose galactosyltransferase activity, and Glycoside hydrolase, family 32, active site
COLO4_30217, COLO4_29691, COLO4_26549, COLO4_21074, COLO4_21073, COLO4_14634, COLO4_08271, COLO4_08084 -> Glycosyl hydrolases family 32, and Etioplast organization
COLO4_36028, COLO4_35073, COLO4_32574, COLO4_32573, COLO4_24689, COLO4_23469, COLO4_23467, COLO4_23468, COLO4_21470, COLO4_14553, COLO4_14206, COLO4_14020, COLO4_12071, COLO4_11778, COLO4_11327, COLO4_11064, COLO4_11063, COLO4_10385, COLO4_10386, COLO4_06174 -> Mixed, incl. Fucosidase activity, and Glycoside hydrolase family 31
COLO4_36028, COLO4_35073, COLO4_24689, COLO4_21470, COLO4_14553, COLO4_14020, COLO4_12071, COLO4_11778, COLO4_11327, COLO4_10385, COLO4_10386, COLO4_06174 -> Mixed, incl. Glycoside hydrolase family 31, and Glucosidase 2 subunit beta-like
COLO4_09706, COLO4_36717, COLO4_35824, COLO4_35744, COLO4_35742, COLO4_35445, COLO4_34256, COLO4_33538, COLO4_30995, COLO4_30882, COLO4_30883, COLO4_30881, COLO4_30862, COLO4_30610, COLO4_29191, COLO4_27974, COLO4_27973, COLO4_27674, COLO4_26467, COLO4_26240, COLO4_26280, COLO4_26144, COLO4_26099, COLO4_25839, COLO4_25477, COLO4_24921, COLO4_24931, COLO4_23501, COLO4_23475, COLO4_23410, COLO4_22963, COLO4_22453, COLO4_22448, COLO4_21517, COLO4_21246, COLO4_20465, COLO4_20354, COLO4_18628, COLO4_18079, COLO4_18044, COLO4_17361, COLO4_17318, COLO4_16915, COLO4_16229, COLO4_15581, COLO4_15071, COLO4_14569, COLO4_14079, COLO4_13151, COLO4_12895, COLO4_12550, COLO4_11870, COLO4_10524, COLO4_10274, COLO4_08911, COLO4_05546, COLO4_05183 -> Proteasome complex
COLO4_35073, COLO4_14553, COLO4_14020, COLO4_12071, COLO4_10385, COLO4_10386 -> Mixed, incl. N-glycan processing, and Digestion of dietary carbohydrate
COLO4_32574, COLO4_32573, COLO4_23468, COLO4_14206, COLO4_11063 -> Fucosidase activity
COLO4_38533, COLO4_38353, COLO4_37859, COLO4_36899, COLO4_35795, COLO4_34992, COLO4_34777, COLO4_34662, COLO4_32455, COLO4_32412, COLO4_31737, COLO4_29272, COLO4_29116, COLO4_27348, COLO4_26801, COLO4_25767, COLO4_24935, COLO4_24896, COLO4_23625, COLO4_23407, COLO4_23375, COLO4_23374, COLO4_23067, COLO4_22553, COLO4_22472, COLO4_22139, COLO4_20863, COLO4_20727, COLO4_20726, COLO4_20577, COLO4_20377, COLO4_19842, COLO4_18287, COLO4_17572, COLO4_17568, COLO4_17535, COLO4_17003, COLO4_16940, COLO4_16444, COLO4_15977, COLO4_15644, COLO4_15648, COLO4_15415, COLO4_15168, COLO4_14462, COLO4_14252, COLO4_13996, COLO4_13334, COLO4_12385, COLO4_10320, COLO4_09254, COLO4_08476, COLO4_07499, COLO4_06141, COLO4_05649, COLO4_05461, COLO4_05219, COLO4_04535, COLO4_04023 -> GPI anchor metabolic process, and N-Glycan biosynthesis
COLO4_38533, COLO4_37859, COLO4_35795, COLO4_34777, COLO4_34662, COLO4_32455, COLO4_31737, COLO4_25767, COLO4_23625, COLO4_23407, COLO4_23375, COLO4_23374, COLO4_22139, COLO4_20727, COLO4_20726, COLO4_20377, COLO4_19842, COLO4_17572, COLO4_17568, COLO4_17535, COLO4_16940, COLO4_15168, COLO4_14462, COLO4_13334, COLO4_12385, COLO4_10320, COLO4_09254, COLO4_07499, COLO4_05649, COLO4_05461, COLO4_05219, COLO4_04023 -> N-Glycan biosynthesis
